A KEGG organism pathway
Organism: Acidovorax temperans (Prokaryotes > Bacteria > Betaproteobacteria > Acidovorax)
Derived from the reference map by orthology, which does not show that the pathway is active here.

Reaction sequence 1:
Step 1: L-Aspartate => Iminoaspartate. L-Aspartate + Oxygen <=> Iminoaspartate + Hydrogen peroxide (R00481, EC 1.4.3.16). Catalysed by L-aspartate oxidase: nadB (PQV96_14180).
Step 2: Iminoaspartate => Quinolinate. Quinolinate + 2 H2O + Orthophosphate <=> Iminoaspartate + Glycerone phosphate (R04292, EC 2.5.1.72). Catalysed by quinolinate synthase: nadA (PQV96_14245).
Step 3: Quinolinate => Nicotinate D-ribonucleotide. Nicotinate D-ribonucleotide + Diphosphate + CO2 <=> Quinolinate + 5-Phospho-alpha-D-ribose 1-diphosphate (R03348, EC 2.4.2.19). Catalysed by nicotinate-nucleotide pyrophosphorylase (carboxylating): nadC (PQV96_14250).
Step 4: Nicotinate D-ribonucleotide <=> Deamino-NAD+. ATP + Nicotinate D-ribonucleotide <=> Diphosphate + Deamino-NAD+ (R03005, EC 2.7.7.1). Catalysed by bifunctional NMN adenylyltransferase/nudix hydrolase: PQV96_16775.
Step 5: Deamino-NAD+ => NAD+. ATP + Deamino-NAD+ + L-Glutamine + H2O <=> AMP + Diphosphate + NAD+ + L-Glutamate (R00257, EC 6.3.5.1). Catalysed by NAD+ synthase (glutamine-hydrolysing): PQV96_10295.

Further reactions:
* Maleic acid <=> Fumarate (R01087, EC 5.2.1.1). Catalysed by maleate isomerase: PQV96_17330.
* Succinate semialdehyde => Succinate. Succinate semialdehyde + NAD+ + H2O <=> Succinate + NADH + H+ (R00713, EC 1.2.1.16). Catalysed by succinate-semialdehyde dehydrogenase / glutarate-semialdehyde dehydrogenase: PQV96_04930, PQV96_11370, PQV96_11865.
* Succinate semialdehyde => Succinate. Succinate semialdehyde + NADP+ + H2O <=> Succinate + NADPH + H+ (R00714, EC 1.2.1.16, 1.2.1.79). Catalysed by succinate-semialdehyde dehydrogenase / glutarate-semialdehyde dehydrogenase: PQV96_04930, PQV96_11370, PQV96_11865.
* Nicotinate D-ribonucleotide <=> Nicotinate. Nicotinate D-ribonucleotide + Diphosphate + ADP + Orthophosphate <=> Nicotinate + 5-Phospho-alpha-D-ribose 1-diphosphate + ATP + H2O + H+ (R01724, EC 6.3.4.21). Catalysed by nicotinate phosphoribosyltransferase: pncB (PQV96_10540).
* Nicotinate D-ribonucleotide => Nicotinate D-ribonucleoside. Nicotinate D-ribonucleotide + H2O <=> Nicotinate D-ribonucleoside + Orthophosphate (R03346, EC 3.1.3.5). Catalysed by 5'-nucleotidase: PQV96_04040, PQV96_05445; 5'/3'-nucleotidase: surE (PQV96_05145).
* Nicotinamide D-ribonucleotide <=> NAD+. ATP + Nicotinamide D-ribonucleotide <=> Diphosphate + NAD+ (R00137, EC 2.7.7.1). Catalysed by bifunctional NMN adenylyltransferase/nudix hydrolase: PQV96_16775.
* NAD+ => NADP+. ATP + NAD+ <=> ADP + NADP+ (R00104, EC 2.7.1.23). Catalysed by NAD+ kinase: PQV96_15005.
* NAD+ <=> NADP+. NADPH + NAD+ + H+ <=> NADP+ + NADH + H+ (R13176, EC 7.1.1.1). Catalysed by proton-translocating NAD(P)+ transhydrogenase subunit alpha: PQV96_01210; proton-translocating NAD(P)+ transhydrogenase subunit beta: pntB (PQV96_01215).
* Nicotinamide D-ribonucleotide => Nicotinate D-ribonucleotide. Nicotinamide D-ribonucleotide + H2O <=> Nicotinate D-ribonucleotide + Ammonia (R02322, EC 3.5.1.42). Catalysed by nicotinamide-nucleotide amidase: PQV96_01595.
* Nicotinamide D-ribonucleotide => Nicotinamide-beta-riboside. Nicotinamide D-ribonucleotide + H2O <=> Nicotinamide-beta-riboside + Orthophosphate (R02323, EC 3.1.3.5). Catalysed by 5'-nucleotidase: PQV96_04040, PQV96_05445; 5'/3'-nucleotidase: surE.

This pathway is Nicotinate and nicotinamide metabolism - Acidovorax temperans.
KEGG pathway atem00760
Class: Metabolism > Metabolism of cofactors and vitamins
